AGORA2 Streptococcus thermophilus ND03: Vitamin B6 metabolism
Organism: Streptococcus thermophilus ND03
9 reactions and 12 genes.

- D-Erythrose 4-phosphate + H2O + NAD+ ⇌ 4-Phospho-D-erythronate + 2 H+ + NADH in the cytosol. Erythrose 4-phosphate dehydrogenase (EC 1.2.1.72), encoded by 767463.3.1821.peg.
- 4-Phospho-D-erythronate + NAD+ ⇌ H+ + NADH + 2-Oxo-3-hydroxy-4-phosphobutanoate in the cytosol. Erythronate 4-phosphate (4per) dehydrogenase (EC 1.1.1.290), encoded by 767463.3.1550_4.peg.
- L-glutamate + 2-Oxo-3-hydroxy-4-phosphobutanoate ⇌ 2-Oxoglutarate + O-Phospho-4-hydroxy-L-threonine in the cytosol. O-Phospho-4-hydroxy-L-threonine:2-oxoglutarate aminotransferase (EC 2.6.1.52), encoded by 767463.3.1552.peg.
- H2O + O-Phospho-4-hydroxy-L-threonine → 4-Hydroxy-L-threonine + phosphate in the cytosol. 4-Hydroxy-L-threonine synthase (EC 4.2.3.1), encoded by STND_RS08930 or WP_014608753.1.
- ATP + Pyridoxamine → ADP + H+ + Pyridoxamine 5-phosphate in the cytosol. Pyridoxamine Kinase (EC 2.7.1.35), encoded by (WP_024704263.1 or STND_RS06145 or STND_RS06150) or (STND_RS02470 or WP_011680830.1).
- H2O + O2 + Pyridoxamine 5-phosphate → Hydrogen peroxide + Ammonium + Pyridoxal 5-phosphate in the cytosol. Pyridoxamine 5-Phosphate Oxidase (EC 1.4.3.5), no gene assigned.
- ATP + Pyridoxine → ADP + H+ + Pyridoxine 5-phosphate in the cytosol. Pyridoxine Kinase (EC 2.7.1.35), encoded by (STND_RS06150 or STND_RS06145 or WP_024704263.1) or (WP_011680830.1 or STND_RS02470).
- O2 + Pyridoxine → Hydrogen peroxide + Pyridoxal in the cytosol. Pyridoxine:Oxygen Oxidoreductase (Deaminating) irreversible, no gene assigned.
- ATP + Pyridoxal → ADP + H+ + Pyridoxal 5-phosphate in the cytosol. Pyridoxal Kinase (EC 2.7.1.35), encoded by 767463.3.1313_11.peg or 767463.3.1314_11.peg.